Organism: Secale cereale
Source: MapMan bin assignment (PLAZA 5.0)

Genes assigned to this bin (6):
GWHGASIY002147, GWHGASIY002150, GWHGASIY032406, GWHGASIY033780, GWHGASIY038040, GWHGASIY038936

MapMan bin: Cell wall organisation > lignin > monolignol biosynthesis > Cyt-P450 hydroxylase scaffold protein (MSBP)
Identifier: 21.6.1.9
Parent bin: Cell wall organisation > lignin > monolignol biosynthesis
